Organism: Garciella nitratireducens DSM 15102. Proteins placed by automatic annotation (unreviewed entries).

Sub-pathway: L-leucine from 3-methyl-2-oxobutanoate
Step 1 of 4: 2-isopropylmalate synthase (EC 2.3.3.13). Genes: leuA (SAMN02745973_01410, A0A1T4MRF3)
  3-methyl-2-oxobutanoate + acetyl-CoA + H2O = (2S)-2-isopropylmalate + CoA + H(+) [RHEA:21524]
Step 2 of 4: 3-isopropylmalate dehydratase (EC 4.2.1.33). Genes: leuD (SAMN02745973_01412, A0A1T4MR66), leuC (SAMN02745973_01411, A0A1T4MRM8)
  (2R,3S)-3-isopropylmalate = (2S)-2-isopropylmalate [RHEA:32287]
Step 3 of 4: 3-isopropylmalate dehydrogenase (EC 1.1.1.85). Genes: leuB (SAMN02745973_01413, A0A1T4MQT0)
  (2R,3S)-3-isopropylmalate + NAD(+) = 4-methyl-2-oxopentanoate + CO2 + NADH [RHEA:32271]
Step 4 of 4: branched-chain-amino-acid transaminase (EC 2.6.1.42). Genes: SAMN02745973_01232 (A0A1T4M7V2)
  L-valine + 2-oxoglutarate = 3-methyl-2-oxobutanoate + L-glutamate [RHEA:24813]
  L-leucine + 2-oxoglutarate = 4-methyl-2-oxopentanoate + L-glutamate [RHEA:18321]
  L-isoleucine + 2-oxoglutarate = (S)-3-methyl-2-oxopentanoate + L-glutamate [RHEA:24801]

Pathway: L-leucine biosynthesis (amino-acid biosynthesis) in Garciella nitratireducens DSM 15102.
